Purine and Pyrimidine Biosynthesis in Siansivirga zeaxanthinifaciens CC SAMT 1
Subsystem of EMBL GEMs Siansivirga zeaxanthinifaciens CC SAMT 1, a genome-scale metabolic model of Siansivirga zeaxanthinifaciens CC SAMT 1. It holds 23 reactions and 22 genes.
The model file names no subsystems; reactions are grouped by the subsystem or pathway that their identifiers have in BiGG, VMH, KEGG or MetaCyc, so a group may be only a fragment of its pathway.

- L-Aspartate + Carbamoyl phosphate -> N-Carbamoyl-L-aspartate + H+ + Phosphate in the cytosol. Aspartate carbamoyltransferase (EC 2.1.3.2), encoded by WP_044638824.1.
- (S)-Dihydroorotate + H2O <-> N-Carbamoyl-L-aspartate + H+ in the cytosol. Dihydroorotase (EC 3.5.2.3), encoded by WP_044637309.1 or WP_044638716.1.
- ATP + L-Glutamine + H2O + UTP -> ADP + CTP + L-Glutamate + 2 H+ + Phosphate in the cytosol. CTP synthase (glutamine) (EC 6.3.4.2), encoded by WP_044638747.1.
- (S)-Dihydroorotate + Ubiquinone-8 -> Orotate + Ubiquinol-8 in the cytosol. Dihydoorotic acid dehydrogenase (quinone8), encoded by WP_044638558.1.
- Orotidine 5'-phosphate + Diphosphate <-> Orotate + 5-Phospho-alpha-D-ribose 1-diphosphate in the cytosol. Orotate phosphoribosyltransferase (EC 2.4.2.10), encoded by WP_044637104.1.
- L-Glutamine + H2O + 5-Phospho-alpha-D-ribose 1-diphosphate -> L-Glutamate + Diphosphate + 5-Phospho-beta-D-ribosylamine in the cytosol. Glutamine phosphoribosyldiphosphate amidotransferase (EC 2.4.2.14), encoded by WP_044637750.1.
- ATP + Glycine + 5-Phospho-beta-D-ribosylamine <-> ADP + N1-(5-Phospho-D-ribosyl)glycinamide + H+ + Phosphate in the cytosol. Phosphoribosylglycinamide synthase (EC 6.3.4.13), encoded by WP_044637559.1 or WP_044639557.1.
- 10-Formyltetrahydrofolate + N1-(5-Phospho-D-ribosyl)glycinamide <-> N2-Formyl-N1-(5-phospho-D-ribosyl)glycinamide + H+ + 5,6,7,8-Tetrahydrofolate in the cytosol. Phosphoribosylglycinamide formyltransferase (EC 2.1.2.2), encoded by WP_044637748.1.
- ATP + N2-Formyl-N1-(5-phospho-D-ribosyl)glycinamide + L-Glutamine + H2O -> ADP + 2-(Formamido)-N1-(5-phospho-D-ribosyl)acetamidine + L-Glutamate + H+ + Phosphate in the cytosol. Phosphoribosylformylglycinamidine synthase (EC 6.3.5.3), encoded by WP_044638186.1.
- ATP + 2-(Formamido)-N1-(5-phospho-D-ribosyl)acetamidine -> ADP + 5-amino-1-(5-phospho-D-ribosyl)imidazole + 2 H+ + Phosphate in the cytosol. Phosphoribosylaminoimidazole synthase (EC 6.3.3.1), encoded by WP_044639386.1.
- 10-Formyltetrahydrofolate + 5-Amino-1-(5-Phospho-D-ribosyl)imidazole-4-carboxamide <-> 5-Formamido-1-(5-phospho-D-ribosyl)imidazole-4-carboxamide + 5,6,7,8-Tetrahydrofolate in the cytosol. Phosphoribosylaminoimidazolecarboxamide formyltransferase (EC 2.1.2.3), encoded by WP_044638031.1.
- H2O + IMP <-> 5-Formamido-1-(5-phospho-D-ribosyl)imidazole-4-carboxamide in the cytosol. IMP cyclohydrolase (EC 3.5.4.10), encoded by WP_044638031.1.
- (S)-Dihydroorotate + Menaquinone 8 -> Menaquinol 8 + Orotate in the cytosol. Dihydroorotic acid (menaquinone-8), encoded by WP_044638558.1.
- (S)-Dihydroorotate + O2 -> Hydrogen peroxide + Orotate in the cytosol. Dihydoorotic acid dehydrogenase  irreversible (EC 1.3.99.11), encoded by WP_044638558.1.
- H+ + Orotidine 5'-phosphate -> CO2 + UMP in the cytosol. Orotidine-5'-phosphate decarboxylase (EC 4.1.1.23), encoded by WP_044639382.1.
- 5-amino-1-(5-phospho-D-ribosyl)imidazole-4-carboxylate + L-Aspartate + ATP -> (S)-2-[5-Amino-1-(5-phospho-D-ribosyl)imidazole-4-carboxamido]succinate + ADP + H+ + Phosphate in the cytosol. Phosphoribosylaminoimidazolesuccinocarboxamide synthase (EC 6.3.2.6), encoded by WP_044638651.1.
- (S)-2-[5-Amino-1-(5-phospho-D-ribosyl)imidazole-4-carboxamido]succinate <-> 5-Amino-1-(5-Phospho-D-ribosyl)imidazole-4-carboxamide + Fumarate in the cytosol. Adenylosuccinate lyase (EC 4.3.2.2), encoded by WP_044638220.1.
- N6-(1,2-Dicarboxyethyl)-AMP <-> AMP + Fumarate in the cytosol. Adenylsuccinate lyase (EC 4.3.2.2), encoded by WP_044638220.1.
- L-Aspartate + GTP + IMP -> N6-(1,2-Dicarboxyethyl)-AMP + GDP + 2 H+ + Phosphate in the cytosol. Adenylosuccinate synthase (EC 6.3.4.4), encoded by WP_044638580.1.
- DATP + GMP <-> DADP + GDP in the cytosol. Guanylate kinase  GMPdATP (EC 2.7.4.8), encoded by WP_044637720.1.
- GMP + 2 H+ + NADPH -> IMP + NADP+ + Ammonium in the cytosol. GMP reductase (EC 1.7.1.7), encoded by WP_044638866.1.
- H2O + IMP + NAD+ -> H+ + NADH + Xanthosine 5'-phosphate in the cytosol. IMP dehydrogenase (EC 1.1.1.205), encoded by WP_044637655.1 or WP_044638565.1.
- ATP + L-Glutamine + H2O + Xanthosine 5'-phosphate -> AMP + L-Glutamate + GMP + 2 H+ + Diphosphate in the cytosol. GMP synthase (EC 6.3.5.2), encoded by WP_044638744.1.